L-leucine degradation in Tricholomella constricta

Class: Amino-acid degradation. Proteins placed by automatic annotation (unreviewed entries).

Sub-pathway: (S)-3-hydroxy-3-methylglutaryl-CoA from 3-isovaleryl-CoA
Step 2 of 3: methylcrotonoyl-CoA carboxylase (EC 6.4.1.4). Genes: D9615_000628 (A0A8H5HRH2)
  3-methylbut-2-enoyl-CoA + hydrogencarbonate + ATP = 3-methyl-(2E)-glutaconyl-CoA + ADP + phosphate + H(+) [RHEA:13589]
